A KEGG organism pathway
Organism: Pseudoalteromonas shioyasakiensis (Prokaryotes > Bacteria > other Gammaproteobacteria > Pseudoalteromonas)
Genes are placed on KEGG's reference pathway by orthology. The organism may not use every step.

[Interactions and regulation (reference wiring, genes placed by orthology)]
* C18G peptide activates KQ246_03885 [phoQ].
* KQ246_03885 [phoQ] activates KQ246_03890 [phoP].
* KQ246_17315 [cpxA] activates KQ246_17320 [cpxR].
* KQ246_17320 [cpxR] induces expression of KQ246_12815 [amiABC], KQ246_15720 [dsbA] and KQ246_01235 [PPIA]/KQ246_18760 [PPIA].
* KQ246_08890 [sapF] binds KQ246_08880 [sapC].
* KQ246_18645 [acrA] group (KQ246_18645 [acrA], KQ246_04665 [acrA], KQ246_08815 [acrA], KQ246_11055 [acrA], KQ246_11715 [acrA]) binds KQ246_18650 [acrB]/KQ246_11060 [acrB].
* The complex of KQ246_18645 [acrA] group + KQ246_18650 [acrB]/KQ246_11060 [acrB] binds tolC.
* lpxA activates KDO2-lipid A.

[Genes]
* KQ246_03885: GHKL domain-containing protein [K07637; EC 2.7.13.3]
* KQ246_03890: response regulator transcription factor [K07660]
* KQ246_08470: phosphoethanolamine--lipid A transferase [K03760; EC 2.7.8.43]
* KQ246_08870: ABC transporter substrate-binding protein [K19226]
* KQ246_08880: ABC transporter permease subunit [K19228]
* KQ246_08890: ATP-binding cassette domain-containing protein [K19230]
* KQ246_17315: HAMP domain-containing protein [K07640; EC 2.7.13.3]
* KQ246_17320: response regulator [K07662]
* KQ246_12815: N-acetylmuramoyl-L-alanine amidase [K01448; EC 3.5.1.28]
* KQ246_15720: thiol:disulfide interchange protein DsbA/DsbL [K03673; EC 1.8.4.15]
* KQ246_01235: peptidylprolyl isomerase [K03767; EC 5.2.1.8]
* KQ246_18760: peptidylprolyl isomerase [K03767; EC 5.2.1.8]
* KQ246_18645: efflux RND transporter periplasmic adaptor subunit [K03585]
* KQ246_04665: efflux RND transporter periplasmic adaptor subunit [K03585]
* KQ246_08815: efflux RND transporter periplasmic adaptor subunit [K03585]
* KQ246_11055: efflux RND transporter periplasmic adaptor subunit [K03585]
* KQ246_11715: efflux RND transporter periplasmic adaptor subunit [K03585]
* KQ246_18650: efflux RND transporter permease subunit [K18138]
* KQ246_11060: efflux RND transporter permease subunit [K18138]
* tolC (KQ246_00515): outer membrane channel protein TolC [K12340]
* lpxA (KQ246_08725): acyl-ACP--UDP-N-acetylglucosamine O-acyltransferase [K00677; EC 2.3.1.129]

Name of this pathway: Cationic antimicrobial peptide (CAMP) resistance - Pseudoalteromonas shioyasakiensis
KEGG pathway psho01503
Class: Human Diseases > Drug resistance: antimicrobial
